L-valine biosynthesis in Teredinibacter turnerae T7901

Class: Amino-acid biosynthesis. Proteins placed by automatic annotation (unreviewed entries).

Sub-pathway: L-valine from pyruvate
Step 1 of 4: acetolactate synthase (EC 2.2.1.6). Genes: ilvB (TERTU_1060, C5BQZ1), ilvN (TERTU_1061, C5BQZ2)
  2 pyruvate + H(+) = (2S)-2-acetolactate + CO2 [RHEA:25249]
Step 4 of 4: branched-chain-amino-acid transaminase (EC 2.6.1.42). Genes: ilvE (TERTU_3962, C5BTP0)
  L-isoleucine + 2-oxoglutarate = (S)-3-methyl-2-oxopentanoate + L-glutamate [RHEA:24801]
  L-valine + 2-oxoglutarate = 3-methyl-2-oxobutanoate + L-glutamate [RHEA:24813]
  L-leucine + 2-oxoglutarate = 4-methyl-2-oxopentanoate + L-glutamate [RHEA:18321]
